Organism: Bermanella marisrubri. Proteins placed by automatic annotation (unreviewed entries).

Sub-pathway: 2-amino-4-hydroxy-6-hydroxymethyl-7,8-dihydropteridine diphosphate from 7,8-dihydroneopterin triphosphate
Step 3 of 4: dihydroneopterin aldolase (EC 4.1.2.25); 7,8-dihydroneopterin epimerase (EC 5.1.99.8). Genes: RED65_11999 (Q1N3T3)
  7,8-dihydroneopterin = 6-hydroxymethyl-7,8-dihydropterin + glycolaldehyde [RHEA:10540]
  7,8-dihydroneopterin = 7,8-dihydromonapterin [RHEA:45328]

Sub-pathway: 7,8-dihydrofolate from 2-amino-4-hydroxy-6-hydroxymethyl-7,8-dihydropteridine diphosphate and 4-aminobenzoate
Step 1 of 2: dihydropteroate synthase (EC 2.5.1.15). Genes: RED65_04770 (Q1MZR6)
  (7,8-dihydropterin-6-yl)methyl diphosphate + 4-aminobenzoate = 7,8-dihydropteroate + diphosphate [RHEA:19949]
Step 2 of 2: tetrahydrofolate synthase (EC 6.3.2.17); dihydrofolate synthase (EC 6.3.2.12). Genes: RED65_09144 (Q1N6P7)
  (6S)-5,6,7,8-tetrahydrofolyl-(gamma-L-Glu)(n) + L-glutamate + ATP = (6S)-5,6,7,8-tetrahydrofolyl-(gamma-L-Glu)(n+1) + ADP + phosphate + H(+) [RHEA:10580]
  7,8-dihydropteroate + L-glutamate + ATP = 7,8-dihydrofolate + ADP + phosphate + H(+) [RHEA:23584]
  10-formyltetrahydrofolyl-(gamma-L-Glu)(n) + L-glutamate + ATP = 10-formyltetrahydrofolyl-(gamma-L-Glu)(n+1) + ADP + phosphate + H(+) [RHEA:51904]
  (6R)-5,10-methylenetetrahydrofolyl-(gamma-L-Glu)(n) + L-glutamate + ATP = (6R)-5,10-methylenetetrahydrofolyl-(gamma-L-Glu)(n+1) + ADP + phosphate + H(+) [RHEA:51912]

Sub-pathway: 5,6,7,8-tetrahydrofolate from 7,8-dihydrofolate
Step 1 of 1: dihydrofolate reductase (EC 1.5.1.3). Genes: RED65_14357 (Q1MYJ4)
  (6S)-5,6,7,8-tetrahydrofolate + NADP(+) = 7,8-dihydrofolate + NADPH + H(+) [RHEA:15009]

Not placed at a step:
Other members. Genes: RED65_14007 (Q1N0Z3), RED65_12004 (Q1N3T2)

Pathway: tetrahydrofolate biosynthesis (cofactor biosynthesis) in Bermanella marisrubri.
